Organism: Wenxinia marina DSM 24838. Proteins placed by automatic annotation (unreviewed entries).

Sub-pathway: L-seryl-tRNA(Sec) from L-serine and tRNA(Sec)
Step 1 of 1: serine--tRNA ligase (EC 6.1.1.11). Genes: serS (Wenmar_02621, A0A0D0Q939)
  tRNA(Sec) + L-serine + ATP = L-seryl-tRNA(Sec) + AMP + diphosphate + H(+) [RHEA:42580]
  tRNA(Ser) + L-serine + ATP = L-seryl-tRNA(Ser) + AMP + diphosphate + H(+) [RHEA:12292]

Pathway: selenocysteinyl-tRNA(Sec) biosynthesis (aminoacyl-trna biosynthesis) in Wenxinia marina DSM 24838.
